Gut microbiome atlas model msp_0238: Lysine biosynthesis
Organism: unclassified Lachnospiraceae (metagenomic species pangenome msp_0238)
16 reactions.
The model file names no subsystems; reactions are grouped by the subsystem or pathway that their identifiers have in BiGG, VMH, KEGG or MetaCyc, so a group may be only a fragment of its pathway.

- H2O + Acetyl-CoA + 2-Oxoglutarate -> CoA + H+ + Homocitrate in the cytosol. 2-Hydroxybutane-1,2,4-tricarboxylate 2-oxoglutarate-lyase (EC 2.3.3.14, 4.1.3.21), no gene assigned.
- 2-Oxoglutarate + L-2-Aminoadipate <-> L-Glutamate + 2-Oxoadipate in the cytosol. L-2-Aminoadipate:2-oxoglutarate aminotransferase (EC 2.6.1.39), no gene assigned.
- 2-Oxoglutarate + N-acetyl-LL-2,6-diaminopimelate <-> L-Glutamate + L-2-Acetamido-6-oxopimelate in the cytosol. Acetyl-L,L-diaminopimelate aminotransferase (EC 2.6.1.-), no gene assigned.
- 2-Oxoglutarate + N-Succinyl-L-2,6-diaminopimelate <-> L-Glutamate + N-Succinyl-L-2-amino-6-oxopimelate in the cytosol. N-Succinyl-L-2,6-diaminoheptanedioate:2-ocoglytarate (EC 2.6.1.17), no gene assigned.
- CoA + N-Succinyl-L-2-amino-6-oxopimelate -> H2O + Succinyl-CoA + tetrahydrodipicolinate in the cytosol. Succinyl-CoA:2,3,4,5-tetrahydropyridine-2,6-dicarboxylate (EC 2.3.1.117), no gene assigned.
- NAD + tetrahydrodipicolinate <-> NADH + H+ + Dihydrodipicolinate in the cytosol. 2,3,4,5-Tetrahydrodipicolinate:NAD+ oxidoreductase (EC 1.3.1.26), no gene assigned.
- NADP + tetrahydrodipicolinate <-> NADPH + H+ + Dihydrodipicolinate in the cytosol. 2,3,4,5-Tetrahydrodipicolinate:NADP+ oxidoreductase (EC 1.3.1.26), no gene assigned.
- H2O + Acetyl-CoA + tetrahydrodipicolinate <-> CoA + L-2-Acetamido-6-oxopimelate in the cytosol. Acetyl-CoA:L-2,3,4,5-tetrahydrodipicolinate N2-acetyltransferase (EC 2.3.1.89), no gene assigned.
- H2O + N-acetyl-LL-2,6-diaminopimelate -> Acetate + LL-2,6-Diaminopimelate in the cytosol. N6-Acetyl-LL-2,6-diaminoheptanedioate amidohydrolase (EC 3.5.1.47), no gene assigned.
- H2O + N-Succinyl-L-2,6-diaminopimelate <-> Succinate + LL-2,6-Diaminopimelate in the cytosol. N-Succinyl-LL-2,6-diaminoheptanedioate amidohydrolase (EC 3.5.1.18), no gene assigned.
- LL-2,6-Diaminopimelate <-> meso-2,6-Diaminopimelate in the cytosol. LL-2,6-Diaminoheptanedioate 2-epimerase (EC 5.1.1.7), no gene assigned.
- H+ + meso-2,6-Diaminopimelate -> CO2 + L-Lysine in the cytosol. meso-2,6-Diaminoheptanedioate carboxy-lyase (EC 4.1.1.20), no gene assigned.
- NADH + 2-Oxoglutarate + L-Lysine + H+ -> H2O + NAD + Saccharopine in the cytosol. N6-(L-1,3-Dicarboxypropyl)-L-lysine:NAD+ oxidoreductase (EC 1.5.1.7), no gene assigned.
- ATP + meso-2,6-Diaminopimelate + UDP-N-acetylmuramoyl-L-alanyl-D-glutamate -> ADP + Phosphate + H+ + UDP-N-acetylmuramoyl-L-alanyl-D-gamma-glutamyl-meso-2-6-diaminopimelate in the cytosol. UDP-N-acetylmuramoyl-L-alanyl-D-glutamate:meso-2,6- (EC 6.3.2.13), no gene assigned.
- ATP + Ala-Ala + UDP-N-acetylmuramoyl-L-alanyl-D-gamma-glutamyl-meso-2-6-diaminopimelate -> ADP + Phosphate + H+ + UDP-N-acetylmuramoyl-L-alanyl-D-glutamyl-6-carboxy-L-lysyl-D-alanyl- D-alanine in the cytosol. UDP-N-acetylmuramoyl-L-alanyl-D-glutamyl-meso-2,6- (EC 6.3.2.10, 6.3.2.15), no gene assigned.
- 2-Oxoglutarate + LL-2,6-Diaminopimelate -> H2O + L-Glutamate + H+ + tetrahydrodipicolinate in the cytosol. LL-2,6-diaminoheptanedioate:2-oxoglutarate aminotransferase (EC 2.6.1.83), no gene assigned.